Nutrient uptake > sulfur assimilation > sulfite detoxification > sulfite oxidase
Pisum sativum, MapMan bin assignment (PLAZA 5.0)

Identifier: 25.2.2.1
Parent bin: Nutrient uptake > sulfur assimilation > sulfite detoxification

Genes assigned to this bin (2):
- Psat1g086840
- Psat3g164760
